Viral life cycle - HIV-1 - Salvia miltiorrhiza (redroot sage)
KEGG pathway smil03250
Organism: Salvia miltiorrhiza (redroot sage) (Eukaryotes > Plants > Eudicots > Mint family)
Derived from the reference map by orthology, which does not show that the pathway is active here.
Only part of this genome's gene assignments is listed here.
Class: Genetic Information Processing > Information processing in viruses

## Genes
- 130989825: probable histone acetyltransferase HAC-like 3 isoform X1 [K04498; EC 2.3.1.48]
- 131003970: histone acetyltransferase HAC1-like isoform X1 [K04498; EC 2.3.1.48]
- 131009428: histone acetyltransferase HAC1-like [K04498; EC 2.3.1.48]
- 130999516: histone acetyltransferase [K06062; EC 2.3.1.48]
- 131005588: peptidyl-prolyl cis-trans isomerase Pin1-like [K09578; EC 5.2.1.8]
- 131009025: SWI/SNF-related matrix-associated actin-dependent regulator of chromatin subfamily B member 1 [K11648]
- 130995351: protein ELC-like [K12183]
- 131005928: protein ELC-like [K12183]
- 131016359: protein ELC [K12183]
- 131019517: protein ELC-like [K12183]
- 130988498: vacuolar protein sorting-associated protein 32 homolog 2-like [K12194]
- 130994943: vacuolar protein sorting-associated protein 32 homolog 2-like [K12194]
- 131015447: vacuolar protein sorting-associated protein 32 homolog 2-like [K12194]
- 130999668: vacuolar protein sorting-associated protein 20 homolog 2 isoform X1 [K12195]
- 131021112: protein SUPPRESSOR OF K(+) TRANSPORT GROWTH DEFECT 1 [K12196]
- 131025119: vacuolar-sorting protein BRO1 [K12200]
- 131011755: transcription elongation factor SPT5 [K15172]
- 130999226: transportin-3 [K15436]
